One subsystem of Gut microbiome atlas model msp_0317, a genome-scale metabolic model of unclassified Clostridiales 5 (metagenomic species pangenome msp_0317): 16 reactions.
The model file names no subsystems; reactions are grouped by the subsystem or pathway that their identifiers have in BiGG, VMH, KEGG or MetaCyc, so a group may be only a fragment of its pathway.

1. sn-Glycerol-3-phosphate:NADP+ 2-oxidoreductase, EC 1.1.1.261, 1.1.1.94
   NADPH + H+ + Glycerone-phosphate => NADP + Glycerol-3-phosphate  (cytosol)

2. CTP:sn-glycerol-3-phosphate cytidylyltransferase, EC 2.7.7.39
   CTP + Glycerol-3-phosphate <=> PPi + CDPglycerol  (cytosol)

3. CDPdiacylglycerol:sn-glycerol-3-phosphate 3-phosphatidyltransferase, EC 2.7.8.5
   Glycerol-3-phosphate + CDP-diacylglycerol => CMP + Phosphatidylglycerophosphate  (cytosol)

4. Phosphatidylglycerophosphate phosphohydrolase, EC 3.1.3.27
   H2O + Phosphatidylglycerophosphate => Phosphate + H+ + Phosphatidylglycerol  (cytosol)

5. Phosphatidylglycerol cholinephosphohydrolase, EC 3.1.4.3
   H2O + Phosphatidylglycerol => Glycerol-3-phosphate + 1,2-Diacyl-sn-glycerol  (cytosol)

6. rxn06081, EC 2.7.8.-
   CDP-diacylglycerol + Phosphatidylglycerol => CMP + Cardiolipin  (cytosol)

7. cardiolipin synthase, EC 2.7.8.-
   2 Phosphatidylglycerol <=> Glycerol + Cardiolipin  (cytosol)

8. sn-Glycero-3-phosphocholine glycerophosphohydrolase, EC 3.1.4.2, 3.1.4.46
   H2O + Glycerophosphocholine => Glycerol-3-phosphate + Choline  (cytosol)

9. sn-Glycero-3-phosphoethanolamine glycerophosphohydrolase, EC 3.1.4.2, 3.1.4.46
   H2O + Glycerophosphoethanolamine => Glycerol-3-phosphate + Aminoethanol  (cytosol)

10. Phosphatidylcholine phosphatidohydrolase, EC 3.1.4.4
   H2O + Lecithin => Choline + 1,2-diacyl-sn-glycerol 3-phosphate  (cytosol)

11. CTP:phosphatidate cytidyltransferase, EC 2.7.7.41
   CTP + 1,2-diacyl-sn-glycerol 3-phosphate <=> PPi + CDP-diacylglycerol  (cytosol)

12. Phosphatidylcholine cholinephosphohydrolase, EC 3.1.4.3
   H2O + Lecithin => Phosphocholine + 1,2-Diacyl-sn-glycerol  (cytosol)

13. CTP:choline-phosphate cytidylyltransferase, EC 2.7.7.15
   CTP + Phosphocholine <=> PPi + CDPcholine  (cytosol)

14. Phosphatidylethanolamine phosphatidohydrolase, EC 3.1.4.4
   H2O + H+ + Phosphatidylethanolamine => Aminoethanol + 1,2-diacyl-sn-glycerol 3-phosphate  (cytosol)

15. Phosphatidylethanolamine cholinephosphohydrolase, EC 3.1.4.3
   H2O + H+ + Phosphatidylethanolamine => Phosphoethanolamine + 1,2-Diacyl-sn-glycerol  (cytosol)

16. rxn06233, EC 1.1.1.101
   NADPH + H+ + Acylglycerone phosphate => NADP + 1-Acyl-sn-glycerol 3-phosphate  (cytosol)

Subsystem: Glycerophospholipid metabolism